Proline biosynthesis in Tetrasphaera HKS02

Genome GCF_009707485.1 (Actinomycetota); 3 of 4 orthologous groups present.

- ProB, Glutamate 5-kinase (COG0263; EC 2.7.2.11): GKE56_RS07515 (WP_154684012.1, 374 aa)
  L-glutamate + ATP = L-glutamyl 5-phosphate + ADP
- ProA, Gamma-glutamyl phosphate reductase (COG0014; EC 1.2.1.41): GKE56_RS07505 (WP_154684010.1, 430 aa)
  L-glutamate 5-semialdehyde + phosphate + NADP(+) = L-glutamyl 5-phosphate + NADPH + H(+)
- ProC, Pyrroline-5-carboxylate reductase (COG0345; EC 1.5.1.2): GKE56_RS11125 (WP_154684598.1, 268 aa)
  (1) L-proline + NAD(+) = (S)-1-pyrroline-5-carboxylate + NADH + 2 H(+). (2) L-proline + NADP(+) = (S)-1-pyrroline-5-carboxylate + NADPH + 2 H(+)
Not found in this genome: OCDMu (COG2423)
